Organism: Arabidopsis thaliana
Source: MapMan bin assignment (MapMan store resource 532)

Genes assigned to this bin (4):
ATSYP24, SYP21, SYP23, VAM3

MapMan bin: Vesicle trafficking > multi-pathway trafficking regulation > target membrane fusion > SNARE membrane fusion complexes > Qa-type SNARE components > SYP2-group component
Identifier: 22.5.3.1.1.2
Parent bin: Vesicle trafficking > multi-pathway trafficking regulation > target membrane fusion > SNARE membrane fusion complexes > Qa-type SNARE components
